RNA processing > RNA surveillance > mRNA deadenylation-dependent decay > mRNA decay factor (PAT1)
Trochodendron aralioides, MapMan bin assignment (PLAZA 5.0)

Identifier: 16.4.2.5
Parent bin: RNA processing > RNA surveillance > mRNA deadenylation-dependent decay

Genes assigned to this bin (4):
TAR626G0259, TAR627G0005, TAR527G0002, TAR624G1076
